[NiFe] hydrogenase maturation in Corynebacterium poyangense

Class: Protein modification. Proteins placed by automatic annotation (unreviewed entries).

Member. Genes: hypF (GP475_10605, A0A7H0SR53)
  C-terminal L-cysteinyl-[HypE protein] + carbamoyl phosphate + ATP + H2O = C-terminal S-carboxamide-L-cysteinyl-[HypE protein] + AMP + phosphate + diphosphate + H(+) [RHEA:55636]
